Carbohydrate-active enzymes of one genome, by CAZy family (locus or protein name [GenBank protein]).
Glycoside Hydrolases (GH) in 104 proteins; GlycosylTransferases (GT) in 50 proteins; Polysaccharide Lyases (PL) in 5 proteins; Carbohydrate Esterases (CE) in 7 proteins; Carbohydrate-Binding Modules (CBM) in 16 proteins

GH1 (1): B7L66_16880 [ARR13700.1]
GH2 (5): B7L66_00205 [ARR10849.1]; B7L66_14600 [ARR13306.1]; B7L66_03360 [ARR11387.1]; B7L66_05280 [ARR11719.1]; B7L66_19750 [ARR14199.1]
GH3 (6): B7L66_17805 [ARR13864.1]; B7L66_03490 [ARR11410.1]; B7L66_19655 [ARR14185.1]; B7L66_12910 [ARR13016.1]; B7L66_04085 [ARR14982.1]; B7L66_05275 [ARR11718.1]
GH4 (1): B7L66_05250 [ARR11714.1]
GH5 (5): B7L66_20585 [ARR14343.1]; B7L66_22390 [ARR14629.1]; B7L66_12885 [ARR13012.1]; B7L66_20595 [ARR14344.1]; B7L66_20600 [ARR14345.1]
GH5+CBM2 (1): B7L66_23830 [ARR14873.1]
GH8 (1): B7L66_15675 [ARR13487.1]
GH9 (1): B7L66_08135 [ARR12216.1]
GH10 (2): B7L66_19770 [ARR14202.1]; B7L66_19745 [ARR14198.1]
GH13 (7): B7L66_07710 [ARR15039.1]; B7L66_15540 [ARR13466.1]; B7L66_07675 [ARR12142.1]; B7L66_21320 [ARR14458.1]; B7L66_22825 [ARR14704.1]; B7L66_21315 [ARR14457.1]; B7L66_00695 [ARR10928.1]
GH15 (3): B7L66_02675 [ARR11271.1]; B7L66_04550 [ARR11594.1]; B7L66_18825 [ARR14042.1]
GH18 (1): B7L66_05290 [ARR11721.1]
GH19 (2): B7L66_23025 [ARR14740.1]; B7L66_17175 [ARR13748.1]
GH20 (1): B7L66_05285 [ARR11720.1]
GH23 (2): B7L66_15930 [ARR13532.1]; B7L66_08480 [ARR15052.1]
GH23+CBM50 (2): B7L66_07085 [ARR12046.1]; B7L66_02200 [ARR11188.1]
GH24 (1): B7L66_02095 [ARR11174.1]
GH28 (2): B7L66_08940 [ARR12348.1]; B7L66_24085 [ARR14919.1]
GH29 (1): B7L66_05295 [ARR11722.1]
GH29+CBMnc+CBMnc (1): B7L66_03350 [ARR11385.1]
GH30 (1): B7L66_02670 [ARR14957.1]
GH31 (1): B7L66_13015 [ARR13035.1]
GH33 (1): B7L66_05210 [ARR11707.1]
GH35 (4): B7L66_08005 [ARR12197.1]; B7L66_05265 [ARR11717.1]; B7L66_13020 [ARR13036.1]; B7L66_05235 [ARR11711.1]
GH37 (1): B7L66_23770 (TreA) [ARR14864.1]
GH39 (1): B7L66_18675 [ARR14017.1]
GH43 (2): B7L66_19790 [ARR14206.1]; B7L66_08050 [ARR12203.1]
GH43+CBM91 (3): B7L66_03185 [ARR11356.1]; B7L66_19650 [ARR14184.1]; B7L66_19380 [ARR14138.1]
GH51 (1): B7L66_03240 [ARR11365.1]
GH53 (2): B7L66_23615 [ARR14838.1]; B7L66_03365 [ARR14971.1]
GH67 (1): B7L66_19635 [ARR14181.1]
GH73 (1): B7L66_11570 [ARR12787.1]
GH74 (1): B7L66_13030 [ARR13037.1]
GH77 (1): B7L66_22820 [ARR14703.1]
GH84 (1): B7L66_18105 [ARR13916.1]
GH89 (1): B7L66_00210 [ARR10850.1]
GH92 (3): B7L66_15425 [ARR13446.1]; B7L66_20330 [ARR14293.1]; B7L66_05240 [ARR11712.1]
GH94 (1): B7L66_19460 [ARR14151.1]
GH95 (1): B7L66_13010 [ARR13034.1]
GH97 (2): B7L66_07695 [ARR12145.1]; B7L66_14605 [ARR13307.1]
GH98+CBM35 (1): B7L66_00815 [ARR10950.1]
GH103 (4): B7L66_04470 [ARR11582.1]; B7L66_24890 [ARR15401.1]; B7L66_24090 [ARR14920.1]; B7L66_20005 [ARR14239.1]
GH108 (1): B7L66_13890 [ARR13185.1]
GH113 (1): B7L66_15710 [ARR13493.1]
GH115 (1): B7L66_19455 [ARR14150.1]
GH121 (1): B7L66_08045 [ARR15045.1]
GH125 (1): B7L66_05245 [ARR11713.1]
GH144 (1): B7L66_09260 [ARR12406.1]
GH146 (1): B7L66_08065 [ARR12206.1]
GH186 (1): B7L66_19940 [ARR15199.1]
GHnc (9): B7L66_09565 [ARR15073.1]; B7L66_16310 [ARR13601.1]; B7L66_07575 [ARR15038.1]; B7L66_25065 [ARR15426.1]; B7L66_24305 [ARR15304.1]; B7L66_22760 [ARR14693.1]; B7L66_10745 [ARR12644.1]; B7L66_02425 [ARR11226.1]; B7L66_24095 [ARR14921.1]
GT1 (2): B7L66_07860 [ARR12174.1]; B7L66_18065 [ARR13909.1]
GT2 (13): B7L66_16720 [ARR13671.1]; B7L66_15685 [ARR13488.1]; B7L66_05420 [ARR11746.1]; B7L66_07850 [ARR12172.1]; B7L66_23865 [ARR14879.1]; B7L66_15730 [ARR13497.1]; B7L66_18855 [ARR14048.1]; B7L66_12790 [ARR12998.1]; B7L66_18005 [ARR13899.1]; B7L66_10350 [ARR12585.1]; B7L66_13445 [ARR13110.1]; B7L66_15720 [ARR13495.1]; B7L66_17425 [ARR13793.1]
GT2+GT2 (1): B7L66_11680 [ARR15101.1]
GT2+GTnc (1): B7L66_05100 [ARR11687.1]
GT4 (9): B7L66_13405 [ARR13102.1]; B7L66_20690 [ARR14360.1]; B7L66_20665 [ARR14356.1]; B7L66_01960 [ARR11151.1]; B7L66_15415 [ARR13444.1]; B7L66_07795 [ARR12163.1]; B7L66_13410 [ARR13103.1]; B7L66_20660 [ARR14355.1]; B7L66_16870 [ARR13698.1]
GT5 (1): B7L66_22805 [ARR14700.1]
GT9 (1): B7L66_02240 [ARR11195.1]
GT19 (1): B7L66_03880 [ARR11482.1]
GT20 (1): B7L66_04545 [ARR11593.1]
GT25 (1): B7L66_21670 [ARR14513.1]
GT26 (2): B7L66_20685 (fragment) [ARR14359.1]; B7L66_07820 [ARR12168.1]
GT28 (1): B7L66_00590 [ARR10912.1]
GT30 (1): B7L66_15395 [ARR13441.1]
GT32 (1): B7L66_08170 [ARR12221.1]
GT41 (1): B7L66_01460 [ARR11067.1]
GT51 (4): B7L66_05105 [ARR11688.1]; B7L66_02520 [ARR11242.1]; B7L66_15000 [ARR13369.1]; B7L66_05415 [ARR11745.1]
GT70 (1): B7L66_07810 [ARR12166.1]
GT94 (1): B7L66_07800 [ARR12164.1]
GT119 (2): B7L66_00585 [ARR10911.1]; B7L66_24080 [ARR14918.1]
GT121 (2): B7L66_17430 [ARR13794.1]; B7L66_15410 [ARR13443.1]
GTnc (2): B7L66_00330 [ARR10869.1]; B7L66_15760 [ARR13503.1]
PL1 (3): B7L66_08950 (fragment) [ARR12349.1]; B7L66_15935 [ARR13533.1]; B7L66_05765 [ARR11807.1]
PL3 (1): B7L66_06100 [ARR11871.1]
PL4 (1): B7L66_15625 [ARR15150.1]
CE4 (1): B7L66_22125 [ARR14585.1]
CE4+GH153 (1): B7L66_12785 [ARR12997.1]
CE9 (1): B7L66_00240 [ARR10855.1]
CE11 (1): B7L66_00620 [ARR10918.1]
CE12 (1): B7L66_21410 [ARR14473.1]
CE20 (2): B7L66_19640 [ARR14182.1]; B7L66_13025 [ARR15116.1]
CBM48+GH13 (5): B7L66_22815 [ARR14702.1]; B7L66_22835 [ARR14706.1]; B7L66_11890 [ARR12844.1]; B7L66_22810 [ARR14701.1]; B7L66_21325 [ARR14459.1]
CBM50 (3): B7L66_17675 [ARR13841.1]; B7L66_13260 [ARR13075.1]; B7L66_17455 [ARR13799.1]

The entry described above is Xanthomonas citri pv. citri TX160149.